Clusters of the STRING functional association network
Organism: Gloeobacter violaceus PCC 7421

Photosynthesis - antenna proteins: cpcC, cpcB, cpcA, cpcD-2, cpcE, cpcF, cpcC-2
Photosynthesis - antenna proteins, and Cobalt ion binding: cpeZ, cpeY, cpeA, cpeB, ycf58, cpeS, cpeT, glr1259, pebA, pebB, cpeC
Photosynthesis - antenna proteins: cpeZ, cpeY, cpeA, cpeB, cpeS, cpeT
Mixed, incl. Oxidoreductase family, NAD-binding Rossmann fold, and Cobalt ion binding: ho1, bvdR, gll1536, glr1537, glr1538, glr2547, pcyA
Mostly uncharacterized, incl. Protein of unknown function DUF2993, and Orange carotenoid protein, N-terminal: glr0028, glr0104, gsr0107, glr0121, gll0144, gll0169, glr0170, glr0257, gll0259, gll0637, gsl0696, gll0766, gll0767, glr0801, glr0840, gll1082, gll1134, gsl1287, glr1398, gll1514, gll1515, glr1576, gsr1577, glr1721, gll1750, glr1849, gsr2070, glr2124, gsl2239, glr2240, glr2241, glr2327, glr2336, gll2444, glr2777, gll3097, gsl3135, gsr3177, gll3213, gll3214, gsl3216, glr3613, gll3624, glr3626, glr3678, glr3755, gll3924, glr3935, gsl4024, gll4059, gll4060, gsr4132, gll4186, glr4252, gll4350, gll4390, gll4410, gsr4429
Mostly uncharacterized, incl. Protein of unknown function DUF2993, and Orange carotenoid protein, N-terminal: glr0028, glr0104, gsr0107, glr0121, gll0144, gll0169, glr0170, glr0257, gll0259, gll0637, gsl0696, glr0801, glr0840, gll1082, gll1134, glr1398, gll1514, gll1515, glr1576, gsr1577, glr1721, gll1750, glr1849, gsr2070, gsl2239, glr2240, glr2241, glr2327, glr2336, gll2444, glr2777, gll3097, gsl3135, gsr3177, gll3213, gll3214, gsl3216, glr3613, gll3624, glr3626, glr3678, glr3755, gll3924, glr3935, gsl4024, gll4059, gll4060, gsr4132, gll4186, glr4252, gll4350, gll4390, gsr4429
Mostly uncharacterized, incl. Protein of unknown function DUF2993, and Orange carotenoid protein, N-terminal: glr0028, glr0104, gsr0107, glr0121, gll0144, gll0169, glr0170, glr0257, gll0259, gll0637, gsl0696, glr0801, glr0840, gll1082, gll1134, glr1398, gll1514, gll1515, glr1721, gll1750, glr1849, gsr2070, gsl2239, glr2327, glr2336, gll2444, glr2777, gll3097, gsl3135, gsr3177, gll3213, gll3214, gsl3216, glr3613, glr3678, glr3755, gll3924, glr3935, gsl4024, gll4059, gll4060, gsr4132, gll4186, glr4252, gll4350, gll4390, gsr4429
Mostly uncharacterized, incl. Protein of unknown function DUF2993, and Orange carotenoid protein, N-terminal: glr0028, gsr0107, gll0144, gll0169, glr0170, glr0257, gll0259, gll0637, gsl0696, glr0801, gll1134, gll1514, gll1515, glr1721, gll1750, glr1849, gsr2070, gsl2239, glr2327, glr2336, gll2444, glr2777, gll3097, gsl3135, gsr3177, gll3213, gll3214, gsl3216, glr3613, glr3678, glr3755, gll3924, glr3935, gsl4024, gll4059, gll4060, gsr4132, gll4186, glr4252, gll4350, gll4390, gsr4429
Mostly uncharacterized, incl. Protein of unknown function DUF2993, and Orange carotenoid protein, N-terminal: glr0028, gsr0107, gll0144, gll0169, glr0170, gll0259, gll0637, gsl0696, glr0801, gll1514, gll1515, gll1750, glr1849, gsr2070, gsl2239, glr2327, glr2336, gll2444, glr2777, gll3097, gsl3135, gsr3177, gll3213, gll3214, gsl3216, glr3613, glr3755, gll3924, glr3935, gsl4024, gll4059, gll4060, gsr4132, gll4186, glr4252, gll4390, gsr4429
Mostly uncharacterized, incl. Protein of unknown function DUF2993, and Orange carotenoid protein, N-terminal: gll0169, glr0170, gll0259, gll0637, gsl0696, glr0801, gll1514, gll1515, gll1750, glr1849, gsr2070, gsl2239, glr2327, gll2444, glr2777, gll3097, gsl3135, glr3613, gll3924, glr3935, gsr4132, gll4390, gsr4429
Mixed, incl. Orange carotenoid protein, N-terminal , and Peptide binding: gll0259, gll1514, gll1515, gll1750, glr1849, gsr2070, glr2327, gll2444, glr2777, glr3613, glr3935, gsr4429
Mixed, incl. Peptide binding, and Protein of unknown function DUF1517: gll1514, gll1515, gsr2070, gll2444, glr2777, gsr4429
Orange carotenoid protein, N-terminal , and CAAX-box protein processing: gll0259, gll1750, glr1849, glr2327, glr3935
Mostly uncharacterized, incl. Ferrochelatase, and Protein of unknown function DUF4079: gll0169, glr0170, gll0637, gsl0696, glr0801, gsl2239, gll3097, gsl3135, gll3924, gsr4132, gll4390
Mixed, incl. Ferrochelatase, and Protein of unknown function DUF4079: gll0169, glr0170, gll0637, gsr4132, gll4390
Mostly uncharacterized, incl. Protein of unknown function DUF2993, and START-like domain superfamily: glr0028, gsr0107, gll0144, glr2336, gsr3177, gll3213, gll3214, gsl3216, glr3755, gsl4024, gll4186, glr4252
Protein of unknown function DUF2993, and Glycosyltransferase activity: gll0144, glr2336, gll3213, gll3214, gsl3216
Mixed, incl. Winged helix DNA-binding domain superfamily: gsr0107, gsr3177, glr3755, gll4186, glr4252
Mixed, incl. Saccharopine dehydrogenase, NADP binding domain, and Tetratricopeptide repeats: glr0257, gll1134, glr1721, glr3678, gll4350
Mixed, incl. Regulation of signaling, and Deaminase activity: glr0104, glr0121, glr0840, gll1082, glr1398
Mixed, incl. TrkA-N domain, and Penicillinase repressor: gll0766, gll0767, gsl1287, glr2124, gll4410
Mostly uncharacterized, incl. Rad50/SbcC-type AAA domain, and Transglutaminase/protease-like homologues: glr0513, glr1758, gll2254, glr2862, gll2872, glr2878, glr2879, glr3013, glr4039, gll4210, gll4323, glr4405
Mixed, incl. Rad50/SbcC-type AAA domain, and Exonuclease: glr0513, glr2862, glr3013, glr4039, glr4405
Mixed, incl. Regulation of multicellular organismal process, and ABC-2 family transporter protein: gll2254, gll2872, glr2878, glr2879, gll4210
Mixed, incl. Lactoylglutathione lyase activity, and Serine aminopeptidase, S33: glr3793, glr3794, glr3795, gsr3796, glr3797
Mixed, incl. tRNA endonuclease-like domain superfamily, and 4Fe-4S dicluster domain: gll3750, gsl3751, gll3752, gll3753, gll3754
CcmK-like superfamily, and Ribulose bisphosphate carboxylase, small chain: glr1519, ccmO, ccmN, ccmM, ccmL, ccmK, ccmK-2
RNA polymerase: gsl1620, rpoB, rpoA, rpoC1, rpoC2
Mixed, incl. Lipid A metabolic process, and Lipid transport: gll0415, glr0638, gll0650, glr0701, glr0745, gll0818, glr0819, glr0820, ycf84, gll0963, glr1143, glr1331, glr1484, glr1810, glr1863, glr1864, murG, glr1866, glr1867, glr1868, glr2011, gll2308, gll2309, gll2329, glr2331, gll2352, gll2512, glr2712, glr2713, glr2940, glr3264, ycf84-2, gll3479, ictB, glr3954, gll4113, glr4114, glr4115, glr4266
Mixed, incl. Lipid A metabolic process, and Lipid transport: gll0415, glr0638, gll0650, glr0701, glr0745, ycf84, gll0963, glr1143, glr1331, glr1484, glr1810, glr1863, glr1864, murG, glr1866, glr1867, glr1868, glr2011, gll2308, gll2309, gll2352, gll2512, glr2712, glr2713, glr2940, glr3264, ycf84-2, gll3479, ictB, glr3954, gll4113, glr4114, glr4115, glr4266
Mixed, incl. Lipid A metabolic process, and Lipid transport: gll0415, ycf84, gll0963, glr1143, glr1331, glr1810, glr1863, glr1864, murG, glr1866, glr1867, glr1868, glr2011, gll2308, gll2309, gll2512, glr2712, glr2713, glr2940, glr3264, ycf84-2, glr3954, gll4113, glr4114, glr4115
Mixed, incl. Lipid A metabolic process, and Carbohydrate-selective porin OprB: gll0415, ycf84, gll0963, glr1143, glr1863, glr1864, murG, glr1866, glr1867, glr1868, glr2011, gll2308, gll2309, gll2512, glr2712, glr2713, glr2940, glr3264, ycf84-2, glr3954
Lipid A biosynthesis: glr1864, murG, glr1866, glr1867, glr1868, glr2011, glr2712, glr2713
Mixed, incl. Permease LptG/LptF-related, and YqgF/RNase H-like domain: gll0415, ycf84, gll2308, gll2309, glr3264, ycf84-2
Mixed, incl. Glycosyl transferase family 4, and Polysaccharide pyruvyl transferase: gll0650, glr0701, glr0745, gll2352, gll3479
Mostly uncharacterized, incl. Helix_turn_helix, Lux Regulon, and Metalloendopeptidase activity: gsl0042, gll0114, glr0116, gll0260, glr0295, glr0497, glr0498, glr0728, glr0744, gll0770, glr1149, gll1214, gll1394, gll1531, glr1880, glr1986, glr1987, glr2116, gll2151, gll2152, gll2282, glr2602, glr2750, gll3288, gll3289, gll3290, glr3291, gll3326, glr3449, glr3497, glr3549, glr3728, glr3729, glr3730
Mostly uncharacterized, incl. Helix_turn_helix, Lux Regulon, and EcsC protein family: gll0114, glr0116, glr0295, glr0497, glr0498, glr0744, glr1149, gll1214, gll1531, glr1986, glr1987, glr2116, gll2151, gll2152, glr2602, gll3288, gll3289, gll3290, glr3291
Mostly uncharacterized, incl. EcsC protein family, and Xenobiotic transport: gll0114, glr0116, glr0497, glr0498, gll1531, glr1986, glr1987, glr2116, gll2151, gll2152, glr2602
Mixed, incl. EcsC protein family, and Cobalamin transport: glr0116, glr2116, gll2151, gll2152, glr2602
Mixed, incl. Transcriptional regulator TetR, C-terminal, Proteobacteria type, and Helix-hairpin-helix motif: glr0295, glr0744, glr1149, gll1214, gll3288, gll3289, gll3290, glr3291
